Gut microbiome atlas model msp_1008: Exchange and demand reactions
Organism: unclassified ML615J-28 Tenericutes (metagenomic species pangenome msp_1008)
131 reactions.

Boundary reactions, boundary, both ways: Cl-; Cu2+; Mg; Ca2+; H2O; H2; Fe2+; fe3; L-Alanine; L-Arginine; L-Asparagine; L-Aspartate; L-Cysteine; L-Glutamate; L-Glutamine; L-Histidine; L-Isoleucine; L-Leucine; L-Lysine; L-Methionine; L-Phenylalanine; L-Threonine; L-Tryptophan; L-Tyrosine; L-Valine; Glycine; L-Proline; Mn2+; Co2+; Folate; H+; Zn2+; L-Serine.
Boundary reactions, boundary, closed by default: Sulfate; NH3; O2; H2S; Amylotriose; BIOT; Cytidine; Cytosine; D-Alanine; Deoxyguanosine; Deoxyinosine; Deoxyuridine; GLUM; Glycerol; GSH; Guanine; Homocysteine; L-Inositol; Ornithine; PPi; XAN; 5'-Deoxyadenosine; Calomide; Citrate; Cys-Gly; Dulcose; Glycolaldehyde; Maltohexaose; Methanol; N-Acetyl-D-glucosamine; PM; Putrescine; Sorbitol; Spermidine; Taurine; Thiamin; Adenine; Nicotinamide; 4-Hydroxybenzoate; D-Glutamate; N-Acetyl-D-mannosamine; Siroheme; Menaquinone 7; 2-Demethylmenaquinone 8; Menaquinone 8; Ubiquinone-8; ABEE; Neu5Ac; Nicotinamide ribonucleotide; 1,2-Diacyl-sn-glycerol dioctadecanoyl; L-Fucose; Arabinan; Amylose; H2O2; Sulfite; N2.
Boundary reactions, boundary, leaves the system: Biomass; Butyrate; D-Lactate; Ethanol; Formate; L-Lactate; Propionate; CO2; Acetate; Succinate; Acetaldehyde; Choline; Acetoacetate; Fumarate; indol; Isovaleric acid.
Boundary reactions, boundary, enters the system: Phosphate; D-Glucose; Adenosine; AMP; Deoxyadenosine; Deoxycytidine; D-Ribose; Heme; HYXN; Inosine; LACT; L-Arabinose; Maltose; Niacin; Pyridoxal; Riboflavin; Sucrose; Thymidine; Thyminose; Uracil; Uridine; PAN; D-Fructose; D-Mannose; beta D-Galactose; Starch.